# Pyrenophora teres f. teres (Pyrtt1)

Carbohydrate-active enzymes of this genome, by CAZy family (JGI protein ids).
Taxonomy ID: 97479
Lineage: cellular organisms; Eukaryota; Opisthokonta; Fungi; Dikarya; Ascomycota; saccharomyceta; Pezizomycotina; leotiomyceta; dothideomyceta; Dothideomycetes; Pleosporomycetidae; Pleosporales; Pleosporineae; Pleosporaceae; Pyrenophora; Pyrenophora teres
PMID: 21067574
Glycoside Hydrolases (GH) in 246 proteins; GlycosylTransferases (GT) in 103 proteins; Polysaccharide Lyases (PL) in 11 proteins; Carbohydrate Esterases (CE) in 38 proteins; Auxiliary Activitys (AA) in 85 proteins; Carbohydrate-Binding Modules (CBM) in 50 proteins

GH1
  8530
  3083
  5188
GH2
  3475
  8352
  1809
  1804
  1603
  3476
  3346
GH3
  6938
  5765
  2708
  725
  7394
  8964
  10945
  2243
  8935
  1958
  11185
  6927
  7734
GH5
  5922
  11797
  7882
  3616
  10717
  6555
  1440
  3374
  7585
  3571
  7101
  8025
  3907
  2636
GH6
  3564
  5090
  10217
GH7
  5362
  10498
  4977
GH10
  9560
  8830
  4138
GH11
  10878
  3457
  8769
  9188
GH12
  235
  9393
GH13
  9253
  8278
  379
  11361
  5124
GH13+CBM20
  6864
GH13+GH133
  1190
GH15
  4085
  9182
GH16
  1133
  1716
  11274
  3744
  852
  11316
  10081
  627
  4923
  5901
  884
  8046
  4780
  6353
GH17
  7757
  4547
  1391
  3633
  5212
  2545
  6026
  2698
GH18
  8704
  6295
  2980
  10566
  11120
  4011
  8911
  5310
  2122
GH18+CBM18
  10999
GH20
  1230
  65
  3546
GH27
  10656
  8427
GH27+CBM35
  11184
  7142
GH28
  10392
  6737
  2241
  1679
  2120
GH29
  6385
  6166
  9455
  6386
GH30
  5964
  5425
  911
GH31
  9102
  215
  7501
  4406
  6860
  8609
  9865
  3753
GH32
  5424
  4114
  10483
GH35
  6673
  7332
  6692
  10393
GH36
  7062
  316
GH37
  3534
  10066
GH38
  1422
GH43
  6343
  2366
  5711
  6145
  1165
  7124
  9564
GH43+CBM35
  5
  5366
GH43+CBM6
  3024
GH43+CBM91
  9402
  10577
  10630
  3281
GH43+GH43
  2813
GH45
  8602
  6666
GH45+CBM1+CBM1+CBM1
  344
GH47
  392
  5181
  6158
  3854
  5317
  2952
  7875
  10308
  6027
  9595
  2565
  7874
  10727
GH51
  8425
  7568
GH53
  9616
GH54+CBM42
  1475
GH55
  7278
  10641
  1847
  7421
GH62
  4564
  2648
GH63
  1311
  11347
GH64
  1739
GH65
  7377
GH67
  6172
GH72
  6955
  6115
  7334
  7185
  1800
GH72+CBM43
  8600
  5169
GH76
  1748
  8516
  767
  2874
  1448
  3106
GH78
  4815
GH79
  5123
  4532
  7676
GH81
  11546
  1015
GH85
  10897
GH88
  7241
GH92
  5417
  8365
  8363
  7798
  10781
  7820
GH93
  2743
  1297
GH94
  2915
GH95
  8428
  1158
GH105
  11228
  4723
  10556
GH114
  324
GH114+CBM1
  1281
GH115
  10608
GH125
  2055
  8242
  9243
  8241
GH128
  1764
  9824
  3806
  5531
  10458
GH131
  7950
  1142
GH132
  10690
GH135
  1411
GH135+GH135
  1072
GH141
  3686
GH142
  5609
GH152
  3474
GH154
  4655
GHnc
  5152
  10624
  5331
  4202
  177
  6668
  9674
GT1
  7119
  3409
  4219
  7633
  11796
  2092
GT2
  3611
  5066
  4357
  2793
  1650
  628
  4165
  6089
  1509
  2165
  11624
  7227
  11499
  268
  4099
  4100
GT3
  7313
GT4
  141
  1874
  214
  7868
  322
  380
GT8
  6045
  6136
  1196
  9152
  1154
  11110
  66
  5307
GT15
  10699
  5411
  9275
GT20
  1111
  5540
  8760
GT21
  7309
GT22
  7452
  10109
  7342
  10778
GT24
  6260
GT32
  11108
  5271
  2714
  9642
  8476
  4578
  10401
GT33
  4774
GT34
  2673
  422
  9775
  7773
GT35
  4109
GT39
  1054
  3838
  5439
GT41
  6227
GT48
  5168
GT50
  9088
GT55
  4303
GT57
  6776
  4905
GT58
  3660
GT59
  11605
GT62
  7221
  10694
  9672
  7183
GT66
  611
GT69
  10821
  6297
  6963
  1374
GT71
  7318
GT90
  5745
  11744
  6512
GTnc
  10681
  883
  10069
  1291
  7315
  8601
  5896
  8940
  9735
  4868
  8709
  1715
  5741
  5568
  1996
  5332
  663
PL1
  3708
  6733
  8800
PL3
  1445
  8542
  6
PL4
  11568
  5344
  8675
  7973
PL42
  5422
CE1
  5538
  548
  8469
CE2
  8656
CE3
  2198
CE4
  3951
  6091
  6769
  8795
CE5
  4698
  855
  5367
  6734
  9336
  10943
  3533
  8707
  5315
  818
  6224
CE8
  6730
  6557
CE9
  6926
  5497
CE12
  5821
  1736
  7904
CE15
  10254
CE16
  874
  3843
CEnc
  7326
  6574
  4238
AA1
  8539
  6273
  4568
  3413
  976
  1405
  140
  4798
  6762
AA2
  5640
  7516
  6399
  3761
AA3
  8722
  8081
  1213
  10542
  7608
  5676
  2890
  11025
  10526
  5713
  6792
  6858
  6394
  7139
  8660
  4929
  3669
  6788
  2106
  6005
  11670
AA4
  8744
AA5
  2911
  5414
  11312
AA6
  2654
AA7
  7479
  8441
  7693
AA8
  4987
AA8+AA12
  11391
AA8+AA3
  279
AA8+AA3+CBM1
  5035
AA9
  3919
  5238
  10451
  3823
  8143
  10898
  4976
  10466
  2057
  5859
  2746
  5174
  10163
  2680
  8583
  5268
  9571
  5231
  1114
  7171
  3403
  4197
AA9+CBM1
  3414
  8065
  6823
  236
AA11
  11292
  1615
  8219
  9509
AA12
  10363
AA13+CBM20
  6865
AA16
  1041
  1719
CBM1
  4235
  8003
CBM1+GH10
  9468
CBM18
  9982
CBM18+CBM18+CBM18
  7420
  9016
CBM18+CBM18+CBM18+AA5
  8162
CBM18+CE4+CBM18
  8152
CBM18+CE4+CBM18+CBM18
  2543
  10048
  10985
CBM18+GH16
  6558
CBM18+GH18
  695
CBM21
  10881
CBM32+AA5
  5134
CBM48
  1988
  8479
CBM48+GH13
  6418
CBM50
  10661
  5735
  11780
CBM50+CBM50
  5536
  11567
  11119
CBM50+CBM50+CBM50+CBM50
  11122
CBM63
  10263
CBM87+CE18
  323
CBMnc
  5026